5-phospho-alpha-D-ribose 1-diphosphate biosynthesis in Cupriavidus basilensis

Class: Metabolic intermediate biosynthesis. Proteins placed by automatic annotation (unreviewed entries).

Sub-pathway: 5-phospho-alpha-D-ribose 1-diphosphate from D-ribose 5-phosphate (route I)
Step 1 of 1: ribose-phosphate diphosphokinase (EC 2.7.6.1). Genes: prs (F7R26_002235, A0A0C4Y4H9)
  D-ribose 5-phosphate + ATP = 5-phospho-alpha-D-ribose 1-diphosphate + AMP + H(+) [RHEA:15609]

Sub-pathway: 5-phospho-alpha-D-ribose 1-diphosphate from D-ribose 5-phosphate (route II)
Step 3 of 3: ribose 1,5-bisphosphate phosphokinase (EC 2.7.4.23). Genes: phnN (RR42_s1517, A0A0C4YKM3)
  alpha-D-ribose 1,5-bisphosphate + ATP = 5-phospho-alpha-D-ribose 1-diphosphate + ADP [RHEA:20109]
Step 3 of 3: ribose 1,5-bisphosphate phosphokinase (EC 2.7.4.23); thymidine phosphorylase (EC 2.4.2.4). Genes: phnN (RR42_s0084, A0A0C4Y8F7)
  alpha-D-ribose 1,5-bisphosphate + ATP = 5-phospho-alpha-D-ribose 1-diphosphate + ADP [RHEA:20109]
  thymidine + phosphate = 2-deoxy-alpha-D-ribose 1-phosphate + thymine [RHEA:16037]
